Pathway: Porphyrin metabolism - Clupea harengus (Atlantic herring)
KEGG pathway char00860
Organism: Clupea harengus (Atlantic herring) (Eukaryotes > Animals > Fishes > other Teleostei)
Projected from a reference pathway through KEGG orthologs, so not all of it need apply to this organism.
Class: Metabolism > Metabolism of cofactors and vitamins

Porphyrins are a group of chemical compounds with the backbone ring structure consisting of four linked pyrrole units. Metal complexes of porphyrins, as well as those of corrinoids with the one-carbon shorter ring structure, play important biological roles. They include iron-containing heme, magnesium-containing chlorophyll, nickel-containing coenzyme F430 and cobalt-containing cobamide (such as vitamin B12 coenzyme) as shown in this map.

## Heme biosynthesis, animals and fungi, glycine => heme (module M00868, complete in this genome)
(1) Glycine => 5-Aminolevulinate. Succinyl-CoA + Glycine <=> 5-Aminolevulinate + CoA + CO2 (R00830, EC 2.3.1.37). Catalysed by 5-aminolevulinate synthase: alas1 (105893522), alas2 (105906802), 116220597.
(2) 5-Aminolevulinate => Porphobilinogen. 2 5-Aminolevulinate <=> Porphobilinogen + 2 H2O (R00036, EC 4.2.1.24). Catalysed by porphobilinogen synthase: alad (105913139).
(3) Porphobilinogen => Hydroxymethylbilane. 4 Porphobilinogen + H2O <=> Hydroxymethylbilane + 4 Ammonia (R00084, EC 2.5.1.61). Catalysed by hydroxymethylbilane synthase: hmbsa (105906678).
(4) Hydroxymethylbilane => Uroporphyrinogen III. Hydroxymethylbilane <=> Uroporphyrinogen III + H2O (R03165, EC 4.2.1.75). Catalysed by uroporphyrinogen-III synthase: uros (105903302).
(5) Uroporphyrinogen III => Coproporphyrinogen III. Uroporphyrinogen III <=> Coproporphyrinogen III + 4 CO2 (R03197, EC 4.1.1.37). Catalysed by uroporphyrinogen decarboxylase: urod (105900658).
(6) Coproporphyrinogen III => Protoporphyrinogen IX. Coproporphyrinogen III + Oxygen <=> Protoporphyrinogen IX + 2 CO2 + 2 H2O (R03220, EC 1.3.3.3). Catalysed by coproporphyrinogen III oxidase: cpox (105895079).
(7) Protoporphyrinogen IX => Protoporphyrin. Protoporphyrinogen IX + 3 Oxygen <=> Protoporphyrin + 3 Hydrogen peroxide (R03222, EC 1.3.3.4). Catalysed by protoporphyrinogen/coproporphyrinogen III oxidase: ppox (105891830).
(8) Protoporphyrin => Heme. Protoporphyrin + Fe2+ <=> Heme + 2 H+ (R00310, EC 4.98.1.1). Catalysed by protoporphyrin/coproporphyrin ferrochelatase: fech (105893842).

## Heme biosynthesis, bacteria, glutamyl-tRNA => coproporphyrin III => heme (module M00926, partly present)
(1) L-Glutamyl-tRNA(Glu) => (S)-4-Amino-5-oxopentanoate. Reaction R04109. No gene is listed for this step.
(2) (S)-4-Amino-5-oxopentanoate => 5-Aminolevulinate. Reaction R02272. No gene is listed for this step.
(3) 5-Aminolevulinate => Porphobilinogen. Reaction R00036 (alad), as in step 2 of module M00868.
(4) Porphobilinogen => Hydroxymethylbilane. Reaction R00084 (hmbsa), as in step 3 of module M00868.
(5) Hydroxymethylbilane => Uroporphyrinogen III. Reaction R03165 (uros), as in step 4 of module M00868.
(6) Uroporphyrinogen III => Coproporphyrinogen III. Reaction R03197 (urod), as in step 5 of module M00868.
(7) Coproporphyrinogen III => Coproporphyrin III. Coproporphyrinogen III + 3 Oxygen <=> Coproporphyrin III + 3 Hydrogen peroxide (R04178, EC 1.3.3.15). Catalysed by protoporphyrinogen/coproporphyrinogen III oxidase: ppox.
(8) Coproporphyrin III => Fe-coproporphyrin III. Fe-coproporphyrin III + 2 H+ <=> Coproporphyrin III + Fe2+ (R11329, EC 4.99.1.9). Catalysed by protoporphyrin/coproporphyrin ferrochelatase: fech.
(9) Fe-coproporphyrin III => Heme. Reaction R11522. No gene is listed for this step.

## Further reactions
  L-Glutamate => L-Glutamyl-tRNA(Glu). tRNA(Glu) + L-Glutamate + ATP <=> L-Glutamyl-tRNA(Glu) + Diphosphate + AMP (R05578, EC 6.1.1.17). Catalysed by glutamyl-tRNA synthetase: ears2 (105895791); bifunctional glutamyl/prolyl-tRNA synthetase: eprs1 (105896626).
  Cob(II)yrinate a,c diamide => Adenosyl cobyrinate a,c diamide. 2 ATP + 2 Cob(II)yrinate a,c diamide + [Reduced NADPH---hemoprotein reductase] <=> 2 Triphosphate + 2 Adenosyl cobyrinate a,c diamide + [Oxidized NADPH---hemoprotein reductase] (R12184, EC 2.5.1.17). Catalysed by cob(I)alamin adenosyltransferase: mmab (122131189), 122132574.
  Cob(I)yrinate a,c diamide => Adenosyl cobyrinate a,c diamide. Cob(I)yrinate a,c diamide + ATP <=> Adenosyl cobyrinate a,c diamide + Triphosphate (R05220, EC 2.5.1.17). Catalysed by cob(I)alamin adenosyltransferase: mmab, 122132574.
  Uroporphyrinogen I => Coproporphyrinogen I. Uroporphyrinogen I <=> Coproporphyrinogen I + 4 CO2 (R04972, EC 4.1.1.37). Catalysed by uroporphyrinogen decarboxylase: urod.
  Heme <=> Biliverdin + Fe2+. Heme + 3 [Reduced NADPH---hemoprotein reductase] + 3 Oxygen <=> Biliverdin + CO + Fe2+ + 3 [Oxidized NADPH---hemoprotein reductase] + 3 H2O (R00311, EC 1.14.14.18). Catalysed by heme oxygenase 1: hmox1a (105898695), hmox1b (105910168); heme oxygenase 2: hmox2b (105910101).
  Fe2+ => Fe3+. Oxygen + 4 Fe2+ + 4 H+ <=> 4 Fe3+ + 2 H2O (R00078, EC 1.16.3.1). Catalysed by ferritin heavy chain: fth1a (105891115), 105891909, fth1b (105892494), zgc:56095 (105905434), 105910049; ceruloplasmin: cp (105898328); hephaestin: 105889702, hephl1b (105890472); frataxin: fxn (105901145).
  Biliverdin => Bilirubin. Bilirubin + NAD+ <=> Biliverdin + NADH + H+ (R02391, EC 1.3.1.24). Catalysed by biliverdin reductase: blvra (105906987); biliverdin reductase / flavin reductase: blvrb (105909718).
  Bilirubin => Bilirubin beta-diglucuronide. 2 UDP-glucuronate + Bilirubin <=> 2 UDP + Bilirubin beta-diglucuronide (R02389, EC 2.4.1.17). Catalysed by glucuronosyltransferase: 105888950, 105888953, 105888961, 105892331, 105892333, 105892510, 105892771, ugt1b1 (105893326), 105898547, ugt5g2 (105902367), 105902453, 105902454, 105902534, 105902657, 105902658, 105902661, ugt2b3 (105902920), 105903084, 105903105, ugt5e1 (105906375), 116217914, 116219999, 116225256, 122128480, 122130402, 122130403, ugt5d1 (122130981), 122132950.
  Bilirubin beta-diglucuronide => D-Urobilinogen. Bilirubin beta-diglucuronide + 2 H2O + 3 Reduced acceptor <=> D-Urobilinogen + 2 D-Glucuronate + 3 Acceptor (R04979, EC 3.2.1.31). Catalysed by beta-glucuronidase: gusb (105896092).
  Biliverdin => Bilirubin. Bilirubin + NADP+ <=> Biliverdin + NADPH + H+ (R02393, EC 1.3.1.24). Catalysed by biliverdin reductase: blvra; biliverdin reductase / flavin reductase: blvrb.
  Heme => Heme O. Heme + H2O + trans,trans-Farnesyl diphosphate <=> Heme O + Diphosphate (R07411, EC 2.5.1.141). Catalysed by heme o synthase: cox10 (105904250).
  Heme O => Heme A. Heme O + H2O + 2 Acceptor <=> Heme A + 2 Reduced acceptor (R07412, EC 1.17.99.9). Catalysed by heme a synthase: cox15 (105900835), 122129945.
  Cob(I)alamin => Cobamide coenzyme. ATP + Cob(I)alamin <=> Triphosphate + Cobamide coenzyme (R01492, EC 2.5.1.17). Catalysed by cob(I)alamin adenosyltransferase: mmab, 122132574.
  Cobinamide => Adenosyl cobinamide. ATP + Cobinamide <=> Triphosphate + Adenosyl cobinamide (R07268, EC 2.5.1.17). Catalysed by cob(I)alamin adenosyltransferase: mmab, 122132574.

## Modules complete in this genome
  Heme biosynthesis, animals and fungi, glycine => heme (M00868)
